# RNA processing > RNA modification > thiolation > CTU1-URM1 pathway > CTU1-CTU2 tRNA thiouridylase complex

Organism: Ananas comosus
Source: MapMan bin assignment (PLAZA 5.0)

RNA processing > RNA modification > thiolation > CTU1-URM1 pathway > CTU1-CTU2 tRNA thiouridylase complex > component CTU1 (1):
Aco005566

RNA processing > RNA modification > thiolation > CTU1-URM1 pathway > CTU1-CTU2 tRNA thiouridylase complex > component CTU2 (1):
Aco004916

Identifier: 16.5.5.1.4
Parent bin: RNA processing > RNA modification > thiolation > CTU1-URM1 pathway
Child terms with annotated genes: RNA processing > RNA modification > thiolation > CTU1-URM1 pathway > CTU1-CTU2 tRNA thiouridylase complex > component CTU1 (1); RNA processing > RNA modification > thiolation > CTU1-URM1 pathway > CTU1-CTU2 tRNA thiouridylase complex > component CTU2 (1)
